Tyrosine, Tryptophan, and Phenylalanine Metabolism in Komagataella phaffii GS115
Subsystem of iMT1026V3 (YeastsModels), a genome-scale metabolic model of Komagataella phaffii GS115. It holds 61 reactions and 44 genes.

reaction | equation | compartment | EC | gene rule | PMID
L-phenylalanine:pyruvate aminotransferase | Pyruvate + L-Phenylalanine <=> L-Alanine + Phenylpyruvate | cytosol | 2.6.1.58 | PAS_chr4_0147 or PAS_chr1-1_0200 or PAS_chr1-4_0608 or PAS_chr2-1_0684 or PAS_chr4_0974 | -
L-tyrosine:pyruvate aminotransferase | Pyruvate + L-Tyrosine <=> L-Alanine + 3-(4-Hydroxyphenyl)pyruvate | cytosol | 2.6.1.58 | PAS_chr4_0147 or PAS_chr1-1_0200 or PAS_chr1-4_0608 or PAS_chr2-1_0684 or PAS_chr4_0974 | -
4-Hydroxyphenylpyruvate:oxygen oxidoreductase | Oxygen + 3-(4-Hydroxyphenyl)pyruvate => CO2 + Homogentisate | cytosol | 1.13.11.27 | PAS_chr4_0335 | -
Homogentisate:oxygen 1,2-oxidoreductase (decyclizing) | Oxygen + Homogentisate => H+ + 4-Maleylacetoacetate | cytosol | 1.13.11.5 | - | -
maleylacetoacetate isomerase | 4-Maleylacetoacetate => 4-Fumarylacetoacetate | cytosol | 5.2.1.2 | - | -
fumarylacetoacetase | H2O + 4-Fumarylacetoacetate => H+ + Fumarate + Acetoacetate | cytosol | 3.7.1.2 | PAS_chr1-1_0164 | -
tyrosine transaminase, irreversible | L-Glutamate + 3-(4-Hydroxyphenyl)pyruvate => 2-Oxoglutarate + L-Tyrosine | cytosol | 2.6.1.1 | PAS_chr1-4_0608 or PAS_chr4_0147 or PAS_chr4_0974 | -
tryptophan transaminase | 2-Oxoglutarate + L-Tryptophan <=> L-Glutamate + Indolepyruvate | cytosol | 2.6.1.27 | PAS_chr1-4_0608 or PAS_chr4_0147 | -
phenylalanine transaminase | 2-Oxoglutarate + L-Phenylalanine <=> L-Glutamate + Phenylpyruvate | cytosol | 2.6.1.1 | PAS_chr1-4_0608 or PAS_chr4_0147 | -
Phenylpyruvate decarboxylase | H+ + Phenylpyruvate => CO2 + Phenylacetaldehyde | cytosol | 4.1.1.43 | PAS_chr3_0188 or PAS_chr3_0095 or PAS_chr4_0314 | -
aldehyde dehydrogenase (phenylacetaldehyde, NAD) | H2O + NAD+ + Phenylacetaldehyde => 2 H+ + NADH + Phenylacetate | cytosol | 1.2.1.5 | PAS_chr2-1_0453 | -
unclear reaction | Phenylacetate => 4-Hydroxyphenylacetate | cytosol | - | - | - Closed in the default model.
4-hydroxyphenylacetate,NADH:oxygen oxidoreductase | H+ + Oxygen + NADH + 4-Hydroxyphenylacetate => H2O + NAD+ + Homogentisate | cytosol | 1.14.13.18 | - | -
Indole-3-pyruvate decarboxylase | H+ + Indolepyruvate <=> CO2 + Indole-3-acetaldehyde | cytosol | 4.1.1.74 | PAS_chr3_0188 or PAS_chr3_0095 | -
aldehyde dehydrogenase (indole-3-acetaldehyde, NADP) | H2O + NADP + Indole-3-acetaldehyde => 2 H+ + NADPH + Indole-3-acetate | cytosol | 1.2.1.5 | PAS_chr2-1_0506 or PAS_chr3_0987 or PAS_chr4_0043 or PAS_chr4_0470 | -
Transferases | Acetate + Indole <=> 2 H+ + Indole-3-acetate | cytosol | 2.5.1.- | - | - Closed in the default model.
L-Kynurenine:2-oxoglutarate aminotransferase | 2-Oxoglutarate + L-Kynurenine => L-Glutamate + 4-(2-Aminophenyl)-2,4-dioxobutanoate | cytosol | 2.6.1.7 | PAS_chr3_1132 | -
2-deoxy-D-arabino-heptulosonate 7-phosphate synthetase, mitochondrial | H2O + Phosphoenolpyruvate + D-Erythrose 4-phosphate => Phosphate + 2-Dehydro-3-deoxy-D-arabino-heptonate 7-phosphate | mitochondria | 4.1.2.15 | - | -
diamine transaminase | Acetyl-CoA + Spermine => H+ + CoA + N1-Acetylspermine | cytosol | 2.6.1.29 | - | -
Spermidine acetyltransferase | Acetyl-CoA + Spermidine => H+ + CoA + N1-Acetylspermidine | cytosol | 2.3.1.57 | - | -
aldehyde dehydrogenase (indole-3-acetaldehyde, NAD), mitochondrial | H2O + NAD+ + Indole-3-acetaldehyde => 2 H+ + NADH + Indole-3-acetate | mitochondria | 1.2.1.3 | PAS_chr2-1_0506 or PAS_chr3_0987 or PAS_chr4_0043 or PAS_chr4_0470 | -
aldehyde dehydrogenase (indole-3-acetaldehyde, NADP), mitochondrial | H2O + NADP + Indole-3-acetaldehyde => 2 H+ + NADPH + Indole-3-acetate | mitochondria | 1.2.1.5 | PAS_chr2-1_0506 or PAS_chr3_0987 or PAS_chr4_0043 or PAS_chr4_0470 | -
amidase | H2O + 2-Phenylacetamide => Ammonium + Phenylacetate | cytosol | 3.5.1.4 | PAS_chr3_0283 | -
tyrosine transaminase, irreversible (mitochondrial) | L-Glutamate + 3-(4-Hydroxyphenyl)pyruvate => 2-Oxoglutarate + L-Tyrosine | mitochondria | 2.6.1.1, 2.6.1.5, 2.6.1.57 | PAS_chr1-1_0200 | -
tyrosine transaminase, irreversible (peroxisomal) | L-Glutamate + 3-(4-Hydroxyphenyl)pyruvate => 2-Oxoglutarate + L-Tyrosine | peroxisome | 2.6.1.1, 2.6.1.5, 2.6.1.57 | PAS_chr4_0974 | -
N-formyltyrosine oxidase | H+ + NADPH + 2 N-Formyl-L-tyrosine => NADP + N,N-bisformyl-dityrosine | cytosol | - | PAS_chr4_0806 or PAS_chr3_0957 | -
5-Hydroxyindoleacetaldehyde:oxygen oxidoreductase | H2O + Oxygen + 5-Hydroxyindoleacetaldehyde => H+ + H2O2 + 5-Hydroxyindoleacetate | cytosol | 1.2.3.1 | - | -
5-Hydroxyindoleacetaldehyde:NAD+ oxidoreductase | H2O + NAD+ + 5-Hydroxyindoleacetaldehyde => 2 H+ + NADH + 5-Hydroxyindoleacetate | cytosol | 1.2.1.3 | PAS_chr1-4_0064 | -
Methylamine oxidase | H2O + Oxygen + Methylamine => Ammonium + H2O2 + Formaldehyde | cytosol | 1.4.3.21 | PAS_chr2-1_0307 or PAS_chr4_0621 or PAS_chr1-4_0441 | -
4a-hydroxytetrahydrobiopterin hydro-lyase | 4a-Hydroxytetrahydrobiopterin <=> H2O + Dihydrobiopterin | cytosol | 4.2.1.96 | PAS_chr1-4_0110 | -
3-deoxy-D-arabino-heptulosonate 7-phosphate synthetase | H2O + Phosphoenolpyruvate + D-Erythrose 4-phosphate => Phosphate + 2-Dehydro-3-deoxy-D-arabino-heptonate 7-phosphate | cytosol | 2.5.1.54 | PAS_chr1-4_0218 or PAS_chr3_0936 or PAS_chr2-1_0473 | -
3-dehydroquinate synthase | 2-Dehydro-3-deoxy-D-arabino-heptonate 7-phosphate => Phosphate + 3-Dehydroquinate | cytosol | 4.2.3.4 | PAS_chr3_0506 | -
3-dehydroquinate dehydratase, irreversible | 3-Dehydroquinate => H2O + 3-Dehydroshikimate | cytosol | 4.2.1.10 | PAS_chr3_0506 | -
shikimate dehydrogenase | H+ + NADPH + 3-Dehydroshikimate => NADP + Shikimate | cytosol | 1.1.1.25 | PAS_chr3_0506 | -
shikimate kinase | ATP + Shikimate => H+ + ADP + Shikimate 5-phosphate | cytosol | 2.7.1.71 | PAS_chr3_0506 | -
3-phosphoshikimate 1-carboxyvinyltransferase, irreversible | Phosphoenolpyruvate + Shikimate 5-phosphate => Phosphate + 5-O-(1-Carboxyvinyl)-3-phosphoshikimate | cytosol | 2.5.1.19 | PAS_chr3_0506 | -
chorismate synthase | 5-O-(1-Carboxyvinyl)-3-phosphoshikimate => Phosphate + chorismate | cytosol | 4.2.3.5 | PAS_chr2-1_0637 | -
chorismate mutase | chorismate => Prephenate | cytosol | 5.4.99.5 | PAS_chr4_0437 or PAS_chr4_0050 | -
prephenate dehydrogenase | NAD+ + Prephenate => CO2 + NADH + 3-(4-Hydroxyphenyl)pyruvate | cytosol | 1.3.1.12 | - | -
prephenate dehydrogenase (NADP) | NADP + Prephenate => CO2 + NADPH + 3-(4-Hydroxyphenyl)pyruvate | cytosol | 1.3.1.13 | PAS_chr2-2_0317 | -
prephenate dehydratase | H+ + Prephenate => H2O + CO2 + Phenylpyruvate | cytosol | 4.2.1.51 | PAS_chr4_0437 | -
nitrilase | 2 H2O + Indole-3-acetonitrile => Ammonium + Indole-3-acetate | cytosol | 3.5.5.1 | PAS_chr2-1_0037 or PAS_chr2-2_0070 or PAS_chr3_0743 | -
aminomuconate-semialdehyde dehydrogenase | H2O + NAD+ + 2-Aminomuconate semialdehyde => 2 H+ + NADH + 2-Aminomuconate | cytosol | 1.2.1.32 | - | -
2-aminomuconate reductase | H2O + H+ + NADH + 2-Aminomuconate => Ammonium + NAD+ + 2-Oxoadipate | cytosol | 1.5.1.- | - | -
L-Formylkynurenine hydrolase | H2O + L-Formylkynurenine => H+ + L-Alanine + Formylanthranilate | cytosol | 3.7.1.3 | PAS_chr3_1194 | -
N-Formylanthranilate amidohydrolase | H2O + Formylanthranilate => H+ + Formate + Anthranilate | cytosol | 3.5.1.10 | - | -
anthranilate phosphoribosyltransferase | 5-Phospho-alpha-D-ribose 1-diphosphate + Anthranilate => Diphosphate + N-(5-Phospho-D-ribosyl)anthranilate | cytosol | 2.4.2.18 | PAS_chr4_0294 | -
phosphoribosylanthranilate isomerase (irreversible) | N-(5-Phospho-D-ribosyl)anthranilate => 1-(2-Carboxyphenylamino)-1-deoxy-D-ribulose 5-phosphate | cytosol | 5.3.1.24 | PAS_chr1-3_0029 | -
indole-3-glycerol-phosphate synthase | H+ + 1-(2-Carboxyphenylamino)-1-deoxy-D-ribulose 5-phosphate => H2O + CO2 + C'-(3-Indolyl)-glycerol 3-phosphate | cytosol | 4.1.1.48 | PAS_chr3_0962 | -
tryptophan synthase (indoleglycerol phosphate) | C'-(3-Indolyl)-glycerol 3-phosphate <=> Indole + Glyceraldehyde 3-phosphate | cytosol | 4.2.1.20 | PAS_chr3_0634 or PAS_chr2-1_0679 | -
tryptophan synthase (indole) | L-Serine + Indole => H2O + L-Tryptophan | cytosol | 4.2.1.20 | PAS_chr3_0634 or PAS_chr2-1_0679 | -
L-tryptophan:oxygen 2-oxidoreductase (decarboxylating) | Oxygen + L-Tryptophan => H2O + CO2 + Indole-3-acetamide | cytosol | 1.13.12.3 | - | -
amidase | H2O + Indole-3-acetamide => Ammonium + Indole-3-acetate | cytosol | 3.5.1.4 | PAS_chr3_0283 | -
L-Tryptophan:oxygen 2,3-oxidoreductase (decyclizing) | Oxygen + L-Tryptophan => L-Formylkynurenine | cytosol | 1.13.11.11, 1.13.11.52 | PAS_chr1-4_0083 | -
N-Formyl-L-kynurenine amidohydrolase | H2O + L-Formylkynurenine => H+ + Formate + L-Kynurenine | cytosol | 3.5.1.9 | PAS_chr3_1132 | -
kynureninase | H2O + L-Kynurenine => H+ + L-Alanine + Anthranilate | cytosol | 3.7.1.3 | PAS_chr3_1194 | -
kynurenine 3-monooxygenase | H+ + Oxygen + NADPH + L-Kynurenine => H2O + NADP + 3-Hydroxy-L-kynurenine | cytosol | 1.14.13.9 | PAS_chr4_0830 | -
3-Hydroxy-L-kynurenine hydrolase | H2O + 3-Hydroxy-L-kynurenine => L-Alanine + 3-Hydroxyanthranilate | cytosol | 3.7.1.3 | PAS_chr3_1194 | -
3-hydroxyanthranilate 3,4-dioxygenase | Oxygen + 3-Hydroxyanthranilate => H+ + 2-Amino-3-carboxymuconate semialdehyde | cytosol | 1.13.11.6 | PAS_chr2-2_0311 | -
picolinic acid decarboxylase | H+ + 2-Amino-3-carboxymuconate semialdehyde => CO2 + 2-Aminomuconate semialdehyde | cytosol | 4.1.1.45 | - | -
tryptophan synthase (indoleglycerol phosphate) | L-Serine + C'-(3-Indolyl)-glycerol 3-phosphate => H2O + L-Tryptophan + Glyceraldehyde 3-phosphate | cytosol | 4.2.1.20 | PAS_chr3_0634 or PAS_chr2-1_0679 | -